Organism: Elaeis guineensis
Source: MapMan bin assignment (PLAZA 5.0)

Genes assigned to this bin (4):
p5.00_sc00002_p0510, p5.00_sc00003_p0156, p5.00_sc00003_p0157, p5.00_sc00231_p0025

MapMan bin: Solute transport > primary active transport > V-type ATPase complex > membrane V0 subcomplex > subunit a
Identifier: 24.1.1.1.1
Parent bin: Solute transport > primary active transport > V-type ATPase complex > membrane V0 subcomplex
